# Vesicle trafficking > endomembrane trafficking > protein recycling > Retromer protein recycling complex > VPS29 component

Organism: Chondrus crispus
Source: MapMan bin assignment (Mercator4 X4, Ensembl Plants 39)

Genes assigned to this bin (1):
- CHC_T00004276001 (hypothetical protein)

Identifier: 22.6.5.3.2
Parent bin: Vesicle trafficking > endomembrane trafficking > protein recycling > Retromer protein recycling complex
